MapMan bin: Protein modification > targeting peptide maturation > endomembrane system > site-1 protease (S1P)
Species: Beta vulgaris
Database: MapMan bin assignment (PLAZA 5.0)
Identifier: 18.11.1.2
Parent bin: Protein modification > targeting peptide maturation > endomembrane system

Genes assigned to this bin (1):
- EL10Ac8g18481
